Path2Models BMID000000141080: Selenocompound metabolism
Organism: Picrophilus torridus (strain ATCC 700027 / DSM 9790 / JCM 10055 / NBRC 100828)
6 reactions and 7 genes.
The model assigns no subsystems; reactions are grouped by the KEGG pathway of their KEGG reaction, so a group may be only a fragment of its pathway. Arrows are two-way because the pipeline did not curate directions.

reaction | equation | compartment | EC | gene rule | PMID
MNXR15372_i: Hydrogen selenide:NADP+ oxidoreductase | 2 H(+) + 3 H2O + 3 NADP(+) + hydrogen selenide <-> 5 H(+) + selenous acid + 3 NADPH | intracellular | 1.8.1.2, 1.8.1.9 | PTO0431 or PTO0734 | -
MNXR59708_i: Selenomethionine:tRNAMet ligase (AMP-forming) | diphosphate(3-) + AMP + Sem-tRNA(Met) <-> L-selenomethionine + ATP + tRNA(Met) | intracellular | 6.1.1.10 | PTO0542 | -
MNXR61122_i: 5-methyltetrahydropteroyltri-L-glutamate:L-selenohomocysteine Se-methyltransferase | 5 H(+) + L-selenomethionine + tetrahydropteroyltri-L-glutamate(4-) <-> 5 H(+) + selenohomocysteine + 5-methyltetrahydropteroyltri-L-glutamate(4-) | intracellular | 2.1.1.13, 2.1.1.14 | PTO0185 or PTO0186 | -
MNXR61128_i: methaneselenol:NADP+ oxidoreductase | 2 H2O + 2 NADP(+) + methylselenol <-> 2 H(+) + Methylselenic acid + 2 NADPH | intracellular | 1.8.1.9 | PTO0431 or PTO0734 | -
MNXR15849_i: O-phosphorylhomoserine:selenocysteine Se-(3-amino-3-carboxypropyl)transferase | H(+) + O-phosphonato-L-homoserine(2-) + L-selenocysteine zwitterion <-> H(+) + L-selenocystathionine + phosphate | intracellular | 2.5.1.-, 2.5.1.48 | PTO0477 or PTO1102 | -
MNXR11613_i: O4-succinyl-L-homoserine:L-selenocysteine Se-(3-amino-3-carboxypropyl)transferase | H(+) + L-selenocystathionine + succinate(2-) <-> L-selenocysteine zwitterion + O-succinyl-L-homoserinate(1-) | intracellular | 2.5.1.48 | PTO0477 or PTO1102 | -